Organism: Oryza sativa ssp. japonica
Source: MapMan bin assignment (PLAZA 5.0)

Triacylglycerol lipase activities (18):
- LOC4337262 (triacylglycerol lipase OBL1)
- LOC4350695 (uncharacterized LOC4350695)
- LOC4343627 (caffeoylshikimate esterase)
- LOC4341600 (triacylglycerol lipase 2)
- LOC4346369 (triacylglycerol lipase 1)
- LOC4338545 (caffeoylshikimate esterase)
- LOC4351922 (caffeoylshikimate esterase)
- LOC4334536 (triacylglycerol lipase SDP1)
- LOC4346120 (triacylglycerol lipase 2)
- LOC4351238 (caffeoylshikimate esterase)
- LOC4327023 (triacylglycerol lipase SDP1)
- LOC4327939 (caffeoylshikimate esterase)
- LOC4330842 (triacylglycerol lipase OBL1)
- LOC4348060 (caffeoylshikimate esterase)
- LOC4337839 (triacylglycerol lipase OBL1)
- LOC4340460 (triacylglycerol lipase OBL1)
- LOC4349527 (caffeoylshikimate esterase)
- LOC107275667 (triacylglycerol lipase 2)

Phospholipase activities (52):
- LOC4347745 (phospholipase D delta)
- LOC4332319 (probable phospholipase A2 homolog 2)
- LOC4327831 (phospholipase A1-II 5-like)
- LOC4333539 (patatin-like protein 3)
- LOC4326465 (non-specific phospholipase C6)
- LOC4325111 (patatin-like protein 2)
- LOC4342389 (patatin-like protein 3)
- LOC4325037 (phospholipase A1 EG1, chloroplastic/mitochondrial)
- LOC4350912 (patatin-like protein 1)
- LOC4350831 (non-specific phospholipase C4)
- LOC4333030 (patatin-like protein 1)
- LOC107276155 (probable phospholipase A2 homolog 2)
- Os01g0675933
- LOC9271679 (phospholipase A1 PLIP1, chloroplastic)
- LOC4352770 (patatin-like protein 3)
- LOC4344482 (phospholipase SGR2)
- LOC4334815 (non-specific phospholipase C4)
- LOC4337942 (phospholipase D alpha 1-like)
- LOC4332284 (patatin-like protein 6)
- LOC4334333 (patatin-like protein 3)
- Os08g0376550
- LOC4341469 (phospholipase D alpha 2-like)
- LOC4330182 (phospholipase A1-Ibeta2, chloroplastic)
- LOC4349161 (phospholipase D gamma 1)
- LOC4327707 (phospholipase A1 PLIP3, chloroplastic)
- LOC4349392 (phospholipase A1-Ibeta2, chloroplastic)
- LOC4345832 (patatin-like protein 2)
- LOC4325407 (non-specific phospholipase C2)
- LOC4331254 (probable phospholipase A2 homolog 1)
- LOC4339679 (phospholipase A1-II 6)
- LOC107276728 (phospholipase A1 EG1, chloroplastic/mitochondrial)
- LOC9270993 (patatin-like protein 1)
- LOC4344646 (phospholipase A1-Ibeta2, chloroplastic)
- LOC9270605 (phospholipase A1-II 4-like)
- LOC4339680 (phospholipase A1-II 7-like)
- LOC4331421 (phospholipase D beta 1)
- LOC9270956 (phospholipase A I)
- LOC4333862 (phospholipase A2 homolog 3-like)
- Os02g0633000
- LOC4341468 (phospholipase D alpha 2-like)
- LOC4341467 (phospholipase D alpha 2-like)
- LOC4350323 (phospholipase A1 EG1, chloroplastic/mitochondrial)
- LOC4325371 (phospholipase A1-II 3-like)
- LOC4334641 (non-specific phospholipase C1)
- Os07g0406600
- LOC4347089 (phospholipase D alpha 1)
- LOC4345831 (patatin-like protein 2)
- LOC4342872 (phospholipase D delta)
- LOC107277936 (phospholipase A(1) DAD1, chloroplastic)
- LOC4347298 (patatin-like protein 2)
- LOC4327647 (phospholipase D alpha 1-like)
- LOC4338677 (phospholipase A1-Igamma1, chloroplastic)

Fatty acid (34):
LOC107275874, LOC107276276, LOC4324062, LOC4326503, LOC4327088, LOC4327232, LOC4328812, LOC4328997, LOC4331150, LOC4331547, LOC4332592, LOC4332593, LOC4334274, LOC4336608, LOC4336981, LOC4337848, LOC4337904, LOC4338541, LOC4339402, LOC4340833, LOC4340976, LOC4340986, LOC4343441, LOC4344267, LOC4347752,
LOC4348804, LOC4349764, LOC4350881, LOC4351483, LOC4352160, LOC4352871, LOC9268154, LOC9270306, Os06g0346300

Glycerol (6):
- LOC4326512 (probable glycerol-3-phosphate dehydrogenase [NAD(+)] 1, cytosolic)
- LOC4327964 (probable glycerol-3-phosphate dehydrogenase [NAD(+)] 2, cytosolic)
- LOC4335210 (glycerol-3-phosphate dehydrogenase SDP6, mitochondrial)
- LOC4337206 (glycerol kinase)
- LOC4339200 (probable glycerol-3-phosphate dehydrogenase [NAD(+)] 3, cytosolic)
- LOC4345048 ((DL)-glycerol-3-phosphatase 1, mitochondrial)

Sphingolipid (8):
LOC4333811 LOC4326459 LOC4326680 LOC4348876 LOC4325557 LOC4350171 LOC4344485 LOC4327845

MapMan bin: Lipid metabolism > lipid degradation
Identifier: 5.7
Parent bin: Lipid metabolism
Child terms with annotated genes: Lipid metabolism > lipid degradation > triacylglycerol lipase activities (18); Lipid metabolism > lipid degradation > phospholipase activities (52); Lipid metabolism > lipid degradation > fatty acid degradation (34); Lipid metabolism > lipid degradation > glycerol metabolism (6); Lipid metabolism > lipid degradation > sphingolipid degradation (8)
